A KEGG organism pathway
Organism: Solanum lycopersicum (tomato) (Eukaryotes > Plants > Eudicots > Nightshade family)
The steps and any description are KEGG's general ones. This genome's genes are matched to them by orthology.

## Reactions
  3,4-Dihydroxy-L-phenylalanine => 4,5-seco-Dopa. 3,4-Dihydroxy-L-phenylalanine + Oxygen <=> 4,5-seco-Dopa (R08836, EC 1.13.11.-). Catalysed by 4,5-DOPA dioxygenase extradiol: 101252146, 101255627.
  3,4-Dihydroxy-L-phenylalanine => Dopamine. 3,4-Dihydroxy-L-phenylalanine <=> Dopamine + CO2 (R02080, EC 4.1.1.28). Catalysed by aromatic-L-amino-acid/L-tryptophan decarboxylase: 101244707, 101251901, 101263431.

## Compounds on the reference map, across all species
L-Tyrosine; 3,4-Dihydroxy-L-phenylalanine; Dopamine; 3-Methoxytyramine; 2-Carboxy-2,3-dihydro-5,6-dihydroxyindole; Amaranthin; Betalamic acid; Betanidin; Betanin; Celosianin II; Dopaxanthin; Gomphrenin-I; Lampranthin II; Miraxanthin-V; Portulacaxanthin II; cyclo-Dopa 5-O-glucoside; cyclo-Dopa-glucuronylglucoside; Dopaxanthin quinone; 3-Methoxytyramine-betaxanthin; Dopamine quinone; 2-Descarboxy-cyclo-dopa; 2-Descarboxy-betanidin; 4,5-seco-Dopa

Name of this pathway: Betalain biosynthesis - Solanum lycopersicum (tomato)
KEGG pathway sly00965
Class: Metabolism > Biosynthesis of other secondary metabolites

Betalains are water-soluble nitrogen-containing pigments that are present in plants belonging to the order Caryophyllales (such as cactus and amaranth families) and in higher fungi. They contain betalamic acid as the chromophore and are classified into two types: betacyanins and betaxanthins. Betacyanins contain a cyclo-DOPA residue and exhibit red/violet coloration, while betaxanthins contain different amino acids or amino side chains and exhibit a yellow/orange coloration. The condensation of betalamic acid with amino acids (including cyclo-DOPA or amines) in plants is a spontaneous reaction, not an enzyme-catalyzed reaction.

## Related pathways
  Phenylalanine, tyrosine and tryptophan biosynthesis

## References
  Gandia-Herrero F et al. Betaxanthins as substrates for tyrosinase. An approach to the role of tyrosinase in the biosynthetic pathway of betalains. Plant Physiol 138:421-32 (2005) doi:10.1104/pp.104.057992
  Sasaki N et al. Amaranthin in feather cockscombs is synthesized via glucuronylation at the cyclo-DOPA glucoside step in the betacyanin biosynthetic pathway. J Plant Res 118:439-42 (2005) doi:10.1007/s10265-005-0237-z
  Strack D et al. Recent advances in betalain research. Phytochemistry 62:247-69 (2003) doi:10.1016/S0031-9422(02)00564-2
  Vogt T. Substrate specificity and sequence analysis define a polyphyletic origin of betanidin 5- and 6-O-glucosyltransferase from Dorotheanthus bellidiformis. Planta 214:492-5 (2002) doi:10.1007/s00425-001-0685-1
